One subsystem of Citrobacter_sedlakii_119_SEED_model (linsalrob/PyFBA), a genome-scale metabolic model of Citrobacter sedlakii: 5 reactions.
The model file names no subsystems; reactions are grouped by the subsystem or pathway that their identifiers have in BiGG, VMH, KEGG or MetaCyc, so a group may be only a fragment of its pathway.

- NH3 + 2 H2O + 6 Cytochrome c3+ <-> Nitrite + 8 H+ + 6 Cytochrome c2+ in the cytosol. ammonia:ferricytochrome-c oxidoreductase (EC 1.7.2.2), encoded by unknown gene.
- Nitrite + 5 H+ + 3 NADPH -> 3 NADP + NH3 + 2 H2O in the cytosol. ammonium-hydroxide:NAD(P)+ oxidoreductase (EC 1.7.1.4), encoded by unknown gene.
- Nitrite + 5 H+ + 3 NADH -> NH3 + 2 H2O + 3 NAD in the cytosol. ammonium-hydroxide:NADP+ oxidoreductase (EC 1.7.1.4), encoded by unknown gene.
- H+ + H2CO3 <-> H2O + CO2 in the cytosol. Carbonic acid hydro-lyase (EC 4.2.1.1), encoded by unknown gene.
- 2 H+ + Carbamate <-> NH3 + CO2 in the cytosol. carbamate hydro-lyase (EC 4.2.1.104), encoded by unknown gene.

Subsystem: Nitrogen metabolism